A KEGG organism pathway
Organism: Mycolicibacterium sp. HK-90 (Prokaryotes > Bacteria > Actinomycetota > Mycolicibacterium)
The steps and any description are KEGG's general ones. This genome's genes are matched to them by orthology.

## Reaction sequence 1
(1) Phosphoenolpyruvate + D-Erythrose 4-phosphate => 2-Dehydro-3-deoxy-D-arabino-heptonate 7-phosphate. Phosphoenolpyruvate + D-Erythrose 4-phosphate + H2O <=> 2-Dehydro-3-deoxy-D-arabino-heptonate 7-phosphate + Orthophosphate (R01826, EC 2.5.1.54). Catalysed by 3-deoxy-7-phosphoheptulonate synthase: QU592_13405, QU592_18645.
(2) 2-Dehydro-3-deoxy-D-arabino-heptonate 7-phosphate => 3-Dehydroquinate. 2-Dehydro-3-deoxy-D-arabino-heptonate 7-phosphate <=> 3-Dehydroquinate + Orthophosphate (R03083, EC 4.2.3.4). Catalysed by 3-dehydroquinate synthase: aroB (QU592_14155).
(3) 3-Dehydroquinate <=> 3-Dehydroshikimate. 3-Dehydroquinate <=> 3-Dehydroshikimate + H2O (R03084, EC 4.2.1.10). Catalysed by 3-dehydroquinate dehydratase II: QU592_02400, QU592_02405, aroQ (QU592_09295).
(4) 3-Dehydroshikimate <=> Shikimate. Shikimate + NADP+ <=> 3-Dehydroshikimate + NADPH + H+ (R02413, EC 1.1.1.25). Catalysed by shikimate dehydrogenase: QU592_24620.
(5) Shikimate => Shikimate 3-phosphate. ATP + Shikimate <=> ADP + Shikimate 3-phosphate (R02412, EC 2.7.1.71). Catalysed by shikimate kinase: QU592_14150.
(6) Shikimate 3-phosphate <=> 5-O-(1-Carboxyvinyl)-3-phosphoshikimate. Phosphoenolpyruvate + Shikimate 3-phosphate <=> Orthophosphate + 5-O-(1-Carboxyvinyl)-3-phosphoshikimate (R03460, EC 2.5.1.19). Catalysed by 3-phosphoshikimate 1-carboxyvinyltransferase: aroA (QU592_09180).
(7) 5-O-(1-Carboxyvinyl)-3-phosphoshikimate => Chorismate. 5-O-(1-Carboxyvinyl)-3-phosphoshikimate <=> Chorismate + Orthophosphate (R01714, EC 4.2.3.5). Catalysed by chorismate synthase: aroC (QU592_14145).

## Reaction sequence 2
(1) Chorismate => Anthranilate. Chorismate + Ammonia <=> Anthranilate + Pyruvate + H2O (R00985, EC 4.1.3.27). Catalysed by anthranilate synthase component I: QU592_15235. Alternatively: Chorismate + L-Glutamine <=> Anthranilate + Pyruvate + L-Glutamate (R00986, EC 4.1.3.27). Catalysed by anthranilate synthase component I: QU592_15235.
(2) Anthranilate <=> N-(5-Phospho-D-ribosyl)anthranilate. N-(5-Phospho-D-ribosyl)anthranilate + Diphosphate <=> Anthranilate + 5-Phospho-alpha-D-ribose 1-diphosphate (R01073, EC 2.4.2.18). Catalysed by anthranilate phosphoribosyltransferase: trpD (QU592_18720).
(3) N-(5-Phospho-D-ribosyl)anthranilate <=> 1-(2-Carboxyphenylamino)-1-deoxy-D-ribulose 5-phosphate (R03509, EC 5.3.1.24). Catalysed by phosphoribosyl isomerase A: priA (QU592_15175).
(4) 1-(2-Carboxyphenylamino)-1-deoxy-D-ribulose 5-phosphate <=> Indoleglycerol phosphate. 1-(2-Carboxyphenylamino)-1-deoxy-D-ribulose 5-phosphate <=> Indoleglycerol phosphate + CO2 + H2O (R03508, EC 4.1.1.48). Catalysed by indole-3-glycerol phosphate synthase: trpC (QU592_15245).
(5) Indoleglycerol phosphate <=> L-Tryptophan. L-Serine + Indoleglycerol phosphate <=> L-Tryptophan + D-Glyceraldehyde 3-phosphate + H2O (R02722, EC 4.2.1.20). Catalysed by tryptophan synthase alpha chain: trpA (QU592_15255); tryptophan synthase beta chain: trpB (QU592_15250); tryptophan synthase beta chain: QU592_15685.

## Reaction sequence 3
(1) Chorismate <=> Prephenate (R01715, EC 5.4.99.5). Catalysed by chorismate mutase: QU592_09910, QU592_25060.
(2) Prephenate => Phenylpyruvate. Prephenate <=> Phenylpyruvate + H2O + CO2 (R01373, EC 4.2.1.51). Catalysed by prephenate dehydratase: pheA (QU592_29750).
(3) Phenylpyruvate <=> L-Phenylalanine. L-Phenylalanine + 2-Oxoglutarate <=> Phenylpyruvate + L-Glutamate (R00694, EC 2.6.1.9). Catalysed by histidinol-phosphate aminotransferase: QU592_06895, QU592_15160, cobC (QU592_18995), hisC (QU592_29350).

## Reaction sequence 4
(1) Chorismate <=> Prephenate. Reaction R01715 (QU592_09910, QU592_25060), as in step 1 of reaction sequence 3.
(2) Prephenate <=> 3-(4-Hydroxyphenyl)pyruvate. Prephenate + NAD+ <=> 3-(4-Hydroxyphenyl)pyruvate + CO2 + NADH + H+ (R01728, EC 1.3.1.12). Catalysed by prephenate dehydrogenase: QU592_29240.
(3) 3-(4-Hydroxyphenyl)pyruvate <=> L-Tyrosine. L-Tyrosine + 2-Oxoglutarate <=> 3-(4-Hydroxyphenyl)pyruvate + L-Glutamate (R00734, EC 2.6.1.9). Catalysed by histidinol-phosphate aminotransferase: QU592_06895, QU592_15160, cobC, hisC.

## Further reactions
L-Arogenate => L-Phenylalanine. L-Arogenate <=> L-Phenylalanine + H2O + CO2 (R00691, EC 4.2.1.51). Catalysed by prephenate dehydratase: pheA.
Indoleglycerol phosphate <=> Indole. Indoleglycerol phosphate <=> Indole + D-Glyceraldehyde 3-phosphate (R02340, EC 4.2.1.20). Catalysed by tryptophan synthase alpha chain: trpA; tryptophan synthase beta chain: trpB; tryptophan synthase beta chain: QU592_15685.
Indole => L-Tryptophan. L-Serine + Indole <=> L-Tryptophan + H2O (R00674, EC 4.2.1.20). Catalysed by tryptophan synthase alpha chain: trpA; tryptophan synthase beta chain: trpB; tryptophan synthase beta chain: QU592_15685.

Name of this pathway: Phenylalanine, tyrosine and tryptophan biosynthesis - Mycolicibacterium sp. HK-90
KEGG pathway myh00400
Class: Metabolism > Amino acid metabolism

## Modules complete in this genome
Shikimate pathway, phosphoenolpyruvate + erythrose-4P => chorismate (M00022)
